Organism: Zostera marina
Source: MapMan bin assignment (PLAZA 5.0)

Genes assigned to this bin (1):
- Zosma03g04000

MapMan bin: Secondary metabolism > phenolics > flavonoid biosynthesis > flavonol glycosides > flavonol-3-O-glycoside rhamnosyltransferase
Identifier: 9.2.2.7.3
Parent bin: Secondary metabolism > phenolics > flavonoid biosynthesis > flavonol glycosides
